MapMan bin: Protein biosynthesis > ribosome biogenesis > large ribosomal subunit (LSU) > LSU processome > pre-60S ribosomal subunit nuclear assembly > PES-BOP1-WDR12 (PeBoW) complex > component PES
Species: Lupinus albus
Database: MapMan bin assignment (PLAZA 5.0)
Identifier: 17.1.2.2.1.10.1
Parent bin: Protein biosynthesis > ribosome biogenesis > large ribosomal subunit (LSU) > LSU processome > pre-60S ribosomal subunit nuclear assembly > PES-BOP1-WDR12 (PeBoW) complex

Genes assigned to this bin (2):
- Lalb_Chr06g0175751
- Lalb_Chr02g0160481
